Pathway: Peptidoglycan biosynthesis - Catenulispora acidiphila
KEGG pathway cai00550
Organism: Catenulispora acidiphila (Prokaryotes > Bacteria > Actinomycetota > Catenulispora)
The steps and any description are KEGG's general ones. This genome's genes are matched to them by orthology.
Class: Metabolism > Glycan biosynthesis and metabolism

Peptidoglycan is a macromolecule made of long aminosugar strands cross-linked by short peptides. It forms the cell wall in bacteria surrounding the cytoplasmic membrane. The glycan strands are typically comprised of repeating N-acetylglucosamine (GlcNAc) and N-acetylmuramic acid (MurNAc) disaccharides. Each MurNAc is linked to a peptide of three to five amino acid residues. Disaccharide subunits are first assembled on the cytoplasmic side of the bacterial membrane on a polyisoprenoid anchor (lipid I and II). Polymerization of disaccharide subunits by transglycosylases and cross-linking of glycan strands by transpeptidases occur on the other side of the membrane. Bacterial cell wall biosynthesis inhibitors form a major class of antibiotics.

Reactions:
UDP-N-acetyl-alpha-D-glucosamine => UDP-N-acetyl-3-(1-carboxyvinyl)-D-glucosamine. Phosphoenolpyruvate + UDP-N-acetyl-alpha-D-glucosamine <=> UDP-N-acetyl-3-(1-carboxyvinyl)-D-glucosamine + Orthophosphate (R00660, EC 2.5.1.7). Catalysed by UDP-N-acetylglucosamine 1-carboxyvinyltransferase: Caci_1223, Caci_1470.
UDP-N-acetyl-3-(1-carboxyvinyl)-D-glucosamine => UDP-N-acetylmuramate. UDP-N-acetylmuramate + NAD+ <=> UDP-N-acetyl-3-(1-carboxyvinyl)-D-glucosamine + NADH + H+ (R03191, EC 1.3.1.98). Catalysed by UDP-N-acetylmuramate dehydrogenase: Caci_0900.
UDP-N-acetylmuramate => UDP-N-acetylmuramoyl-L-alanine. ATP + UDP-N-acetylmuramate + L-Alanine <=> ADP + Orthophosphate + UDP-N-acetylmuramoyl-L-alanine (R03193, EC 6.3.2.8). Catalysed by UDP-N-acetylmuramate--alanine ligase: Caci_6112.
UDP-N-acetylmuramoyl-L-alanine => UDP-N-acetylmuramoyl-L-alanyl-D-glutamate. ATP + UDP-N-acetylmuramoyl-L-alanine + D-Glutamate <=> ADP + Orthophosphate + UDP-N-acetylmuramoyl-L-alanyl-D-glutamate (R02783, EC 6.3.2.9). Catalysed by UDP-N-acetylmuramoylalanine--D-glutamate ligase: Caci_6119.
UDP-N-acetylmuramoyl-L-alanyl-gamma-D-glutamyl-L-lysine + D-Alanyl-D-alanine => UDPMurNAc(oyl-L-Ala-D-gamma-Glu-L-Lys-D-Ala-D-Ala). ATP + UDP-N-acetylmuramoyl-L-alanyl-gamma-D-glutamyl-L-lysine + D-Alanyl-D-alanine <=> ADP + Orthophosphate + UDPMurNAc(oyl-L-Ala-D-gamma-Glu-L-Lys-D-Ala-D-Ala) (R04573, EC 6.3.2.10). Catalysed by UDP-N-acetylmuramoyl-tripeptide--D-alanyl-D-alanine ligase: Caci_1658, Caci_5795.
UDPMurNAc(oyl-L-Ala-D-gamma-Glu-L-Lys-D-Ala-D-Ala) + di-trans,poly-cis-Undecaprenyl phosphate => MurAc(oyl-L-Ala-D-gamma-Glu-L-Lys-D-Ala-D-Ala)-diphospho-undecaprenol. UDPMurNAc(oyl-L-Ala-D-gamma-Glu-L-Lys-D-Ala-D-Ala) + di-trans,poly-cis-Undecaprenyl phosphate <=> UMP + MurAc(oyl-L-Ala-D-gamma-Glu-L-Lys-D-Ala-D-Ala)-diphospho-undecaprenol (R05629, EC 2.7.8.13). Catalysed by phospho-N-acetylmuramoyl-pentapeptide-transferase: Caci_1374, Caci_1659.
MurAc(oyl-L-Ala-D-gamma-Glu-L-Lys-D-Ala-D-Ala)-diphospho-undecaprenol => Undecaprenyl-diphospho-N-acetylmuramoyl-(N-acetylglucosamine)-L-alanyl-gamma-D-glutamyl-L-lysyl-D-alanyl-D-alanine. MurAc(oyl-L-Ala-D-gamma-Glu-L-Lys-D-Ala-D-Ala)-diphospho-undecaprenol + UDP-N-acetyl-alpha-D-glucosamine <=> Undecaprenyl-diphospho-N-acetylmuramoyl-(N-acetylglucosamine)-L-alanyl-gamma-D-glutamyl-L-lysyl-D-alanyl-D-alanine + UDP (R05662, EC 2.4.1.227). Catalysed by UDP-N-acetylglucosamine--N-acetylmuramyl-(pentapeptide) pyrophosphoryl-undecaprenol N-acetylglucosamine transferase: Caci_6113.
UDP-N-acetylmuramoyl-L-alanyl-D-glutamate => UDP-N-acetylmuramoyl-L-alanyl-gamma-D-glutamyl-meso-2,6-diaminopimelate. ATP + UDP-N-acetylmuramoyl-L-alanyl-D-glutamate + meso-2,6-Diaminoheptanedioate <=> ADP + Orthophosphate + UDP-N-acetylmuramoyl-L-alanyl-gamma-D-glutamyl-meso-2,6-diaminopimelate (R02788, EC 6.3.2.13). Catalysed by UDP-N-acetylmuramoyl-L-alanyl-D-glutamate--2,6-diaminopimelate ligase: Caci_1657.
UDP-N-acetylmuramoyl-L-alanyl-gamma-D-glutamyl-meso-2,6-diaminopimelate + D-Alanyl-D-alanine => UDP-N-acetylmuramoyl-L-alanyl-D-glutamyl-6-carboxy-L-lysyl-D-alanyl-D-alanine. ATP + UDP-N-acetylmuramoyl-L-alanyl-gamma-D-glutamyl-meso-2,6-diaminopimelate + D-Alanyl-D-alanine <=> ADP + Orthophosphate + UDP-N-acetylmuramoyl-L-alanyl-D-glutamyl-6-carboxy-L-lysyl-D-alanyl-D-alanine (R04617, EC 6.3.2.10). Catalysed by UDP-N-acetylmuramoyl-tripeptide--D-alanyl-D-alanine ligase: Caci_1658, Caci_5795.
UDP-N-acetylmuramoyl-L-alanyl-D-glutamyl-6-carboxy-L-lysyl-D-alanyl-D-alanine + di-trans,poly-cis-Undecaprenyl phosphate => Undecaprenyl-diphospho-N-acetylmuramoyl-L-alanyl-D-glutamyl-meso-2,6-diaminopimeloyl-D-alanyl-D-alanine. UDP-N-acetylmuramoyl-L-alanyl-D-glutamyl-6-carboxy-L-lysyl-D-alanyl-D-alanine + di-trans,poly-cis-Undecaprenyl phosphate <=> UMP + Undecaprenyl-diphospho-N-acetylmuramoyl-L-alanyl-D-glutamyl-meso-2,6-diaminopimeloyl-D-alanyl-D-alanine (R05630, EC 2.7.8.13). Catalysed by phospho-N-acetylmuramoyl-pentapeptide-transferase: Caci_1374, Caci_1659.
Undecaprenyl-diphospho-N-acetylmuramoyl-L-alanyl-D-glutamyl-meso-2,6-diaminopimeloyl-D-alanyl-D-alanine => Undecaprenyl-diphospho-N-acetylmuramoyl-(N-acetylglucosamine)-L-alanyl-D-glutamyl-meso-2,6-diaminopimeloyl-D-alanyl-D-alanine. Undecaprenyl-diphospho-N-acetylmuramoyl-L-alanyl-D-glutamyl-meso-2,6-diaminopimeloyl-D-alanyl-D-alanine + UDP-N-acetyl-alpha-D-glucosamine <=> Undecaprenyl-diphospho-N-acetylmuramoyl-(N-acetylglucosamine)-L-alanyl-D-glutamyl-meso-2,6-diaminopimeloyl-D-alanyl-D-alanine + UDP (R05032, EC 2.4.1.227). Catalysed by UDP-N-acetylglucosamine--N-acetylmuramyl-(pentapeptide) pyrophosphoryl-undecaprenol N-acetylglucosamine transferase: Caci_6113.
UDP-N-acetyl-3-(1-carboxyvinyl)-D-glucosamine => UDP-N-acetylmuramate. UDP-N-acetylmuramate + NADP+ <=> UDP-N-acetyl-3-(1-carboxyvinyl)-D-glucosamine + NADPH + H+ (R03192, EC 1.3.1.98). Catalysed by UDP-N-acetylmuramate dehydrogenase: Caci_0900.
D-Alanine <=> D-Alanyl-D-alanine. ATP + 2 D-Alanine <=> ADP + Orthophosphate + D-Alanyl-D-alanine (R01150, EC 6.3.2.4). Catalysed by D-alanine-D-alanine ligase: Caci_8041, Caci_9048.
trans,trans-Farnesyl diphosphate => di-trans,poly-cis-Undecaprenyl diphosphate. trans,trans-Farnesyl diphosphate + 8 Isopentenyl diphosphate <=> di-trans,poly-cis-Undecaprenyl diphosphate + 8 Diphosphate (R06447, EC 2.5.1.31). Catalysed by undecaprenyl diphosphate synthase: Caci_7038.
di-trans,poly-cis-Undecaprenyl diphosphate => di-trans,poly-cis-Undecaprenyl phosphate. di-trans,poly-cis-Undecaprenyl diphosphate + H2O <=> di-trans,poly-cis-Undecaprenyl phosphate + Orthophosphate (R05627, EC 3.6.1.27). Catalysed by undecaprenyl-diphosphatase: Caci_7544.

Other genes on the map:
Caci_0036: peptidoglycan glycosyltransferase [K03588; EC 2.4.99.28]
Caci_0037: penicillin-binding protein A [K05364]
Caci_1144: serine-type D-Ala-D-Ala carboxypeptidase (penicillin-binding protein 5/6) [K07258; EC 3.4.16.4]
Caci_1656: cell division protein FtsI (penicillin-binding protein 3) [K03587; EC 3.4.16.4]
Caci_2293: zinc D-Ala-D-Ala carboxypeptidase [K07260; EC 3.4.17.14]
Caci_4462: serine-type D-Ala-D-Ala carboxypeptidase (penicillin-binding protein 5/6) [K07258; EC 3.4.16.4]
Caci_5787: serine-type D-Ala-D-Ala carboxypeptidase (penicillin-binding protein 5/6) [K07258; EC 3.4.16.4]
Caci_6114: peptidoglycan glycosyltransferase [K03588; EC 2.4.99.28]
Caci_7281: peptidoglycan glycosyltransferase [K05837; EC 2.4.99.28]
Caci_7282: penicillin-binding protein 2 [K05515; EC 3.4.16.4]
Caci_8432: serine-type D-Ala-D-Ala carboxypeptidase/endopeptidase (penicillin-binding protein 4) [K07259; EC 3.4.16.4, 3.4.21.-]
Caci_8459: serine-type D-Ala-D-Ala carboxypeptidase (penicillin-binding protein 5/6) [K07258; EC 3.4.16.4]

Compounds on the reference map, across all species:
UDP-N-acetyl-alpha-D-glucosamine; D-Alanine; trans,trans-Farnesyl diphosphate; UDP-N-acetylmuramoyl-L-alanyl-D-glutamate; D-Alanyl-D-alanine; UDP-N-acetylmuramate; UDP-N-acetylmuramoyl-L-alanine; di-trans,poly-cis-Undecaprenyl diphosphate; UDP-N-acetyl-3-(1-carboxyvinyl)-D-glucosamine; UDPMurNAc(oyl-L-Ala-D-gamma-Glu-L-Lys-D-Ala-D-Ala); MurAc(oyl-L-Ala-D-gamma-Glu-L-Lys-D-Ala-D-Ala)-diphospho-undecaprenol; UDP-N-acetylmuramoyl-L-alanyl-gamma-D-glutamyl-meso-2,6-diaminopimelate; UDP-N-acetylmuramoyl-L-alanyl-D-glutamyl-6-carboxy-L-lysyl-D-alanyl-D-alanine; UDP-N-acetylmuramoyl-L-alanyl-gamma-D-glutamyl-L-lysine; Undecaprenyl-diphospho-N-acetylmuramoyl-(N-acetylglucosamine)-L-alanyl-gamma-D-glutamyl-L-lysyl-D-alanyl-D-alanine; Undecaprenyl-diphospho-N-acetylmuramoyl-(N-acetylglucosamine)-L-alanyl-D-isoglutaminyl-L-lysyl-D-alanyl-D-alanine; Undecaprenyl-diphospho-N-acetylmuramoyl-(N-acetylglucosamine)-L-alanyl-D-isoglutaminyl-L-lysyl-(glycyl)5-D-alanyl-D-alanine; Crosslinked peptidoglycan; Undecaprenyl-diphospho-N-acetylmuramoyl-L-alanyl-D-glutamyl-meso-2,6-diaminopimeloyl-D-alanyl-D-alanine; Undecaprenyl-diphospho-N-acetylmuramoyl-(N-acetylglucosamine)-L-alanyl-D-glutamyl-meso-2,6-diaminopimeloyl-D-alanyl-D-alanine; Undecaprenyl-diphospho-N-acetylmuramoyl-(N-acetylglucosamine)-L-alanyl-D-isoglutaminyl-L-lysyl-(glycyl)-D-alanyl-D-alanine; Undecaprenyl-diphospho-N-acetylmuramoyl-(N-acetylglucosamine)-L-alanyl-D-isoglutaminyl-L-lysyl-(glycyl)3-D-alanyl-D-alanine; Undecaprenyl-diphospho-N-acetylmuramoyl-(N-acetylglucosamine)-L-alanyl-gamma-D-glutamyl-L-lysyl-(L-alanyl-L-alanyl)-D-alanyl-D-alanine; Undecaprenyl-diphospho-N-acetylmuramoyl-(N-acetylglucosamine)-L-alanyl-gamma-D-glutamyl-L-lysyl-(L-alanyl)-D-alanyl-D-alanine; di-trans,poly-cis-Undecaprenyl phosphate; di-trans,poly-cis-Undecaprenol; UDP-N-acetyl-alpha-D-muramoyl-L-alanyl-L-glutamate

Related pathways:
D-Amino acid metabolism; Amino sugar and nucleotide sugar metabolism; Terpenoid backbone biosynthesis
